Organism: Prasinoderma coloniale
Source: MapMan bin assignment (PLAZA 5.0)

Genes assigned to this bin (2):
- PRCOL_00004529
- PRCOL_00000662

MapMan bin: Solute transport > primary active transport > V-type ATPase complex > membrane V0 subcomplex > subunit c
Identifier: 24.1.1.1.2
Parent bin: Solute transport > primary active transport > V-type ATPase complex > membrane V0 subcomplex
